Organism: Klebsiella aerogenes KCTC 2190. Proteins placed by automatic annotation (unreviewed entries).

Member: enoyl-CoA hydratase (EC 4.2.1.17); 3-hydroxyacyl-CoA dehydrogenase (EC 1.1.1.35); 3-hydroxybutyryl-CoA epimerase (EC 5.1.2.3). Genes: fadJ (EAE_24665, A0A0H3FZ58)
  a (3S)-3-hydroxyacyl-CoA = a (2E)-enoyl-CoA + H2O [RHEA:16105]
  a (3S)-3-hydroxyacyl-CoA + NAD(+) = a 3-oxoacyl-CoA + NADH + H(+) [RHEA:22432]
  a 4-saturated-(3S)-3-hydroxyacyl-CoA = a (3E)-enoyl-CoA + H2O [RHEA:20724]
  (3S)-3-hydroxybutanoyl-CoA = (3R)-3-hydroxybutanoyl-CoA [RHEA:21760]
Member: enoyl-CoA hydratase (EC 4.2.1.17); 3-hydroxyacyl-CoA dehydrogenase (EC 1.1.1.35); 3-hydroxybutyryl-CoA epimerase (EC 5.1.2.3); Delta(3)-Delta(2)-enoyl-CoA isomerase (EC 5.3.3.8). Genes: fadB (EAE_08050, A0A0H3FUS0)
  a (3S)-3-hydroxyacyl-CoA = a (2E)-enoyl-CoA + H2O [RHEA:16105]
  a (3S)-3-hydroxyacyl-CoA + NAD(+) = a 3-oxoacyl-CoA + NADH + H(+) [RHEA:22432]
  a 4-saturated-(3S)-3-hydroxyacyl-CoA = a (3E)-enoyl-CoA + H2O [RHEA:20724]
  (3S)-3-hydroxybutanoyl-CoA = (3R)-3-hydroxybutanoyl-CoA [RHEA:21760]
  a (3E)-enoyl-CoA = a 4-saturated (2E)-enoyl-CoA [RHEA:45228]
  a (3Z)-enoyl-CoA = a 4-saturated (2E)-enoyl-CoA [RHEA:45900]
Member: long-chain-acyl-CoA dehydrogenase (EC 1.3.8.8); medium-chain acyl-CoA dehydrogenase (EC 1.3.8.7). Genes: fadE (EAE_11870, A0A0H3FRK1)
  a long-chain 2,3-saturated fatty acyl-CoA + oxidized [electron-transfer flavoprotein] + H(+) = a long-chain (2E)-enoyl-CoA + reduced [electron-transfer flavoprotein] [RHEA:17721]
  a medium-chain 2,3-saturated fatty acyl-CoA + oxidized [electron-transfer flavoprotein] + H(+) = a medium-chain (2E)-enoyl-CoA + reduced [electron-transfer flavoprotein] [RHEA:14477]
Member: acetyl-CoA C-acyltransferase (EC 2.3.1.16). Genes: fadA (EAE_08045, A0A0H3FMC6), fadI (EAE_24670, A0A0H3FZK9)
  an acyl-CoA + acetyl-CoA = a 3-oxoacyl-CoA + CoA [RHEA:21564]

Pathway: fatty acid beta-oxidation (lipid metabolism) in Klebsiella aerogenes KCTC 2190.
